MapMan bin: RNA processing > organelle machinery > pre-mRNA splicing > plastidial RNA splicing > group-II intron splicing > CRS2-CAF splicing factor complexes
Species: Lolium perenne
Database: MapMan bin assignment (PLAZA 5.0)
Identifier: 16.11.4.1.1.9
Parent bin: RNA processing > organelle machinery > pre-mRNA splicing > plastidial RNA splicing > group-II intron splicing
Child terms with annotated genes: RNA processing > organelle machinery > pre-mRNA splicing > plastidial RNA splicing > group-II intron splicing > CRS2-CAF splicing factor complexes > component CRS2 (1); RNA processing > organelle machinery > pre-mRNA splicing > plastidial RNA splicing > group-II intron splicing > CRS2-CAF splicing factor complexes > component CAF (2)

RNA processing > organelle machinery > pre-mRNA splicing > plastidial RNA splicing > group-II intron splicing > CRS2-CAF splicing factor complexes > component CRS2 (1):
V3.Lp_chr3_0G4960

RNA processing > organelle machinery > pre-mRNA splicing > plastidial RNA splicing > group-II intron splicing > CRS2-CAF splicing factor complexes > component CAF (2):
- V3.Lp_chr2_0G3384
- V3.Lp_chr3_0G11622
